DTDP-L-rhamnose biosynthesis in Rhizobium esperanzae

Class: Carbohydrate biosynthesis. Proteins placed by automatic annotation (unreviewed entries).

Member: dTDP-4-dehydrorhamnose 3,5-epimerase (EC 5.1.3.13). Genes: GGE15_002242 (A0A7W6UIZ4), GGE15_004579 (A0A7W6UND1)
  dTDP-4-dehydro-6-deoxy-alpha-D-glucose = dTDP-4-dehydro-beta-L-rhamnose [RHEA:16969]
Member: dTDP-4-dehydrorhamnose reductase (EC 1.1.1.133). Genes: GGE15_004577 (A0A7W6XYZ9)
  dTDP-beta-L-rhamnose + NADP(+) = dTDP-4-dehydro-beta-L-rhamnose + NADPH + H(+) [RHEA:21796]
